One subsystem of AGORA2 Lachnospiraceae nov ERR2230083, a genome-scale metabolic model of Lachnospiraceae nov ERR2230083, version 2.01: 21 reactions and 16 genes.
Reactions are grouped by the subsystem they have in other AGORA2 strains.

reaction | equation | compartment | EC | gene rule | PMID
4-amino-4-deoxychorismate synthase | chorismate + L-glutamine => 4-amino-4-deoxychorismate + L-glutamate | cytoplasm | 2.6.1.85 | ERR2230083.contigs.RAST.CDS.2688 or ERR2230083.contigs.RAST.CDS.723 or ERR2230083.contigs.RAST.CDS.2689 | -
4-aminobenzoate synthase | 4-amino-4-deoxychorismate => 4-Aminobenzoate + H+ + Pyruvate | cytoplasm | 4.1.3.38 | ERR2230083.contigs.RAST.CDS.2690 | -
dihydropteroate synthase | 2-Amino-4-hydroxy-6-hydroxymethyl-7,8-dihydropteridine + 4-Aminobenzoate => Dihydropteroate + H2O | cytoplasm | 2.5.1.15 | ERR2230083.contigs.RAST.CDS.2685 | -
dihydrofolate synthase | ATP + Dihydropteroate + L-glutamate => ADP + 7,8-Dihydrofolate + H+ + phosphate | cytoplasm | 6.3.2.12 | (ERR2230083.contigs.RAST.CDS.2477 or ERR2230083.contigs.RAST.CDS.3184) and (ERR2230083.contigs.RAST.CDS.3184 or ERR2230083.contigs.RAST.CDS.2477) | -
dihydrofolate reductase | 7,8-Dihydrofolate + NADP+ <=> Folate + NADPH | cytoplasm | 1.5.1.3 | ERR2230083.contigs.RAST.CDS.114 | -
Dihydrofolate Reductase | 7,8-Dihydrofolate + H+ + NADPH <=> NADP+ + 5,6,7,8-Tetrahydrofolate | cytoplasm | 1.5.1.3 | ERR2230083.contigs.RAST.CDS.114 | -
TetrahydrofolateL-glutamate gamma-ligase (ADP-forming) | ATP + L-glutamate + 5,6,7,8-Tetrahydrofolate => ADP + H+ + phosphate + Tetrahydrofolyl-[Glu](2) | cytoplasm | 6.3.2.17 | (ERR2230083.contigs.RAST.CDS.2477 or ERR2230083.contigs.RAST.CDS.3184) and (ERR2230083.contigs.RAST.CDS.3184 or ERR2230083.contigs.RAST.CDS.2477) | -
Formate-Tetrahydrofolate Ligase | ATP + Formate + 5,6,7,8-Tetrahydrofolate => 10-Formyltetrahydrofolate + ADP + phosphate | cytoplasm | 6.3.2.17 | ERR2230083.contigs.RAST.CDS.2428 | -
Folylpolyglutamate Synthetase (10Fthf) | 10-Formyltetrahydrofolate + ATP + 4 L-glutamate => 10-formyltetrahydrofolate-[Glu](5) + ADP + 3 H2O + H+ + phosphate | cytoplasm | 6.3.2.17 | (ERR2230083.contigs.RAST.CDS.3184 or ERR2230083.contigs.RAST.CDS.2477) and (ERR2230083.contigs.RAST.CDS.2477 or ERR2230083.contigs.RAST.CDS.3184) | -
Methenyltetrahydrofolate Cyclohydrolase | H2O + 5,10-Methenyltetrahydrofolate <=> 10-Formyltetrahydrofolate + H+ | cytoplasm | 3.5.4.9 | ERR2230083.contigs.RAST.CDS.2428 or (ERR2230083.contigs.RAST.CDS.2426 and ERR2230083.contigs.RAST.CDS.2426) | -
dihydropteroate synthase | 2-Amino-4-hydroxy-6-hydroxymethyl-7,8-dihydropteridine diphosphate + 4-Aminobenzoate => Dihydropteroate + Diphosphate | cytoplasm | 2.5.1.15 | ERR2230083.contigs.RAST.CDS.2685 | -
alkaline phosphatase (Dihydroneopterin) | 7,8-dihydroneopterin 3-triphosphate(4-) + 3 H2O => Dihydroneopterin + 2 H+ + 3 phosphate | cytoplasm | 3.1.3.1 | ERR2230083.contigs.RAST.CDS.2686 | -
Meso-diaminopimelate D-dehydrogenase | meso-2,6-Diaminoheptanedioate + H2O + NADP+ <=> H+ + L-2-Amino-6-oxopimelate + NADPH + Ammonium | cytoplasm | 1.4.1.16 | ERR2230083.contigs.RAST.CDS.1435 | -
Formiminotetrahydrofolate Cyclodeaminase (Ec 4.3.1.4) | 5-Formiminotetrahydrofolate + 2 H+ <=> 5,10-Methenyltetrahydrofolate + Ammonium | cytoplasm | 3.2.1.18 | ERR2230083.contigs.RAST.CDS.2427 | -
Methylenetetrahydrofolate Dehydrogenase (NADP) | 5,10-Methylenetetrahydrofolate + NADP+ <=> 5,10-Methenyltetrahydrofolate + NADPH | cytoplasm | 1.5.1.5 | ERR2230083.contigs.RAST.CDS.2426 and ERR2230083.contigs.RAST.CDS.2426 | -
2-amino-4-hydroxy-6-hydroxymethyldihydropteridine diphosphokinase | 2-Amino-4-hydroxy-6-hydroxymethyl-7,8-dihydropteridine + ATP => 2-Amino-4-hydroxy-6-hydroxymethyl-7,8-dihydropteridine diphosphate + AMP + H+ | cytoplasm | 2.7.6.3 | ERR2230083.contigs.RAST.CDS.2684 | -
methylenetetrahydrofolate reductase NADPH2 | 5-Methyltetrahydrofolate + NADP+ <=> 2 H+ + 5,10-Methylenetetrahydrofolate + NADPH | cytoplasm | 1.5.1.20 | ERR2230083.contigs.RAST.CDS.2441 | -
GTP 7, 8-8, 9-Dihydrolase | GTP + H2O => Formamidopyrimidine nucleoside triphosphate | cytoplasm | 3.5.4.16 | ERR2230083.contigs.RAST.CDS.2687 | -
Formamidopyrimidine Nucleoside Triphosphate 7, 8-8, 9-Dihydrolase | Formamidopyrimidine nucleoside triphosphate + H2O => 2,5-Diaminopyrimidine nucleoside triphosphate + Formate + H+ | cytoplasm | 3.5.4.16 | ERR2230083.contigs.RAST.CDS.2687 | -
GTP 7, 8-8, 9-Dihydrolase | 2,5-Diaminopyrimidine nucleoside triphosphate => 2,5-Diamino-6-(5-triphosphoryl-3,4-trihydroxy-2-oxopentyl)- amino-4-oxopyrimidine | cytoplasm | 3.5.4.16 | ERR2230083.contigs.RAST.CDS.2687 | -
2-Amino-4-Hydroxy-6- (Erythro-1, 2, 3-Trihydroxypropyl) Dihydropteridine Triphosphate 7, 8-8, 9-Dihydrolase | 7,8-dihydroneopterin 3-triphosphate(4-) + H2O => 2,5-Diamino-6-(5-triphosphoryl-3,4-trihydroxy-2-oxopentyl)- amino-4-oxopyrimidine | cytoplasm | 3.5.4.16 | ERR2230083.contigs.RAST.CDS.2687 | -

Subsystem: Folate metabolism